Protein sumoylation in Ixodes ricinus

Class: Protein modification. Proteins placed by automatic annotation (unreviewed entries).

Other members. Genes: V5HFW2, V5HRQ2, A0A0K8R7Y1, A0A0K8RHX7, A0A131Y271, A0A131YA73
